# Fatty acid biosynthesis - Corynebacterium wankanglinii
KEGG pathway cwk00061
Organism: Corynebacterium wankanglinii (Prokaryotes > Bacteria > Actinomycetota > Corynebacterium)
Derived from the reference map by orthology, which does not show that the pathway is active here.
Class: Metabolism > Lipid metabolism

Reactions
  Acetyl-CoA <=> Malonyl-CoA. ATP + Acetyl-CoA + HCO3- <=> ADP + Orthophosphate + Malonyl-CoA (R00742, EC 6.4.1.2). Catalysed by acetyl-CoA/propionyl-CoA/long-chain acyl-CoA carboxylase, biotin carboxylase, biotin carboxyl carrier protein: IA203_02995, IA203_04150.
  Hexadecanoic acid => Palmitoyl-CoA. ATP + Hexadecanoic acid + CoA <=> AMP + Palmitoyl-CoA + Diphosphate (R01280, EC 6.2.1.3). Catalysed by long-chain-fatty-acid---CoA ligase: IA203_09065.
  Long-chain fatty acid => Long-chain acyl-CoA. ATP + Long-chain fatty acid + CoA <=> AMP + Diphosphate + Long-chain acyl-CoA (R00390, EC 6.2.1.3). Catalysed by long-chain-fatty-acid---CoA ligase: IA203_09065.

Other genes on the map
  IA203_08595: acyl carrier protein [K02078]

Modules complete in this genome
  beta-Oxidation, acyl-CoA synthesis (M00086)
